7,8-dihydroneopterin triphosphate biosynthesis in Capsaspora owczarzaki ATCC 30864

Class: Cofactor biosynthesis. Proteins placed by automatic annotation (unreviewed entries).

Other members. Genes: CAOG_009136 (A0A0D2WY70)
